PWY-8086-GS in Paragemmobacter aquarius
Subsystem of Gemmobacter-aquarius (paromita98/RECONSTRUCTION-OF-GENOME-SCALE-METABOLIC-MODEL), a genome-scale metabolic model of Paragemmobacter aquarius. It holds 11 reactions and 10 genes.

1. (S)-malate:NAD+ oxidoreductase (rxn00248_c0), EC 1.1.1.37
   NAD + L-Malate <-> H+ + NADH + Oxaloacetate  (cytosol)
   Genes: NZ_CP028918_1_2715142_2716008

2. Pyruvate:carbon-dioxide ligase (ADP-forming) (rxn00250_c0), EC 6.4.1.1
   Pyruvate + ATP + H2CO3 -> Phosphate + H+ + ADP + Oxaloacetate  (cytosol)
   Genes: NZ_CP028918_1_889833_886393

3. (R)-Methylmalonyl-CoA CoA-carbonylmutase (rxn00602_c0), EC 5.4.99.2
   L-methylmalonyl-CoA <-> Succinyl-CoA  (cytosol)
   Genes: NZ_CP028918_1_1052682_1054829 or NZ_CP028918_1_2657739_2659820

4. (S)-malate hydro-lyase (fumarate-forming) (rxn00799_c0), EC 4.2.1.2
   L-Malate <-> H2O + Fumarate  (cytosol)
   Genes: NZ_CP028918_1_2397657_2399033

5. fumarate reductase (rxn08527_c0), EC 1.3.5.1
   Fumarate + Menaquinol 8 -> Succinate + Menaquinone 8  (cytosol)
   Genes: NZ_CP028918_1_2706923_2706237

6. succinate dehydrogenase (menaquinol 7:0 proton) (rxn13706_c0), EC 1.3.5.1
   Fumarate [cytosol] + mql7 [extracellular space] <-> Succinate [cytosol] + Menaquinone 7 [extracellular space]
   Genes: NZ_CP028918_1_2706923_2706237

7. fumarate reductase (rxn08528_c0), EC 1.3.5.1
   Fumarate + 2-Demethylmenaquinol 8 -> Succinate + 2-Demethylmenaquinone 8  (cytosol)
   Genes: NZ_CP028918_1_2706923_2706237

8. fumarate reductase (rxn10619_c0), EC 1.3.5.1, 1.3.5.4
   Fumarate + Menaquinol6 -> Succinate + Menaquinone6  (cytosol)
   Genes: NZ_CP028918_1_2706923_2706237

9. succinate dehydrogenase (methylmenaquinol 7: 0proton) (rxn13707_c0), EC 1.3.5.1
   Fumarate [cytosol] + methymenaquinol 7 [extracellular space] -> Succinate [cytosol] + methylmenaquinone 7 [extracellular space]
   Genes: NZ_CP028918_1_2706923_2706237

10. Methylmalonyl-CoA epimerase (rxn01996_c0), EC 5.1.99.1
   L-methylmalonyl-CoA <-> D-methylmalonyl-CoA  (cytosol)
   Genes: NZ_CP028918_1_2662192_2661791

11. methylmalonyl-CoA carboxy-lyase (rxn15539_c0), EC 4.1.1.9
   H+ + L-methylmalonyl-CoA -> CO2 + Propionyl-CoA  (cytosol)
   Genes: NZ_CP028918_1_1046565_1048094 or NZ_CP028918_1_1807571_1806372 or NZ_CP028918_1_2268830_2267571